Target: Ppic
Organism: Mus musculus (translated from human by orthology)
Identifier: P30412
Protein name: Peptidyl-prolyl cis-trans isomerase C

Regulation collected from pathway and interaction resources:
- Binding partners, no direction known: Sgta [HuRI, IntAct; PMID 25416956, 32296183]; Ubqln4 [HPRD, SPIKE; PMID 16713569]